A KEGG organism pathway
Organism: Phyllostomus hastatus (greater spear-nosed bat) (Eukaryotes > Animals > Mammals > Chiroptera)
The steps and any description are KEGG's general ones. This genome's genes are matched to them by orthology.

Interactions and regulation (reference wiring, genes placed by orthology):
L-Glutamate activates GRIA1/GRIA2, GRIN1 group (GRIN1, GRIN2A, GRIN2B, GRIN2C, GRIN2D) and GRM1/GRM5.
GRIA1/GRIA2 acts indirectly on GRIN1 group.
GRIN1 group is linked to CALM1 group (CALM1, CALML4, CALM2, CALM3, CALML3, CALML6, 123821009 [CALM], 123831240 [CALM]) via Calcium cation.
CALM1 group is linked to CACNA1C and ITPR1/ITPR2/ITPR3 via Calcium cation.
CALM1 group activates PPP3CA group (PPP3CA, PPP3CB, PPP3CC, PPP3R1, PPP3R2), ADCY1/ADCY8, CAMK2A group (CAMK2A, CAMK2B, CAMK2D, CAMK2G), HRAS/KRAS/NRAS and CAMK4.
ADCY1/ADCY8 is linked to PRKACB/PRKACA and RAPGEF3 via 3',5'-Cyclic AMP.
RAPGEF3 activates RAP1A/RAP1B.
RAP1A/RAP1B activates BRAF/RAF1/ARAF.
BRAF/RAF1/ARAF activates MAP2K1/MAP2K2.
MAP2K1/MAP2K2 activates MAPK1/MAPK3.
MAPK1/MAPK3 activates RPS6KA2 group (RPS6KA2, RPS6KA6, RPS6KA3, RPS6KA1).
RPS6KA2 group activates ATF4 by phosphorylation.
PRKACB/PRKACA activates RAP1A/RAP1B and MAPK1/MAPK3.
PRKACB/PRKACA activates GRIA1/GRIA2 and PPP1R1A by phosphorylation.
PPP1R1A inhibits PPP1CC/PPP1CB/PPP1CA.
PPP1CC/PPP1CB/PPP1CA inhibits CAMK2A group.
CAMK2A group activates GRM1/GRM5.
CAMK2A group activates GRIA1/GRIA2 by phosphorylation.
CAMK2A group acts indirectly on MAPK1/MAPK3.
GRM1/GRM5 activates 123819693 [GNAQ].
123819693 [GNAQ] activates PLCB2 group (PLCB2, PLCB1, PLCB4, PLCB3).
PLCB2 group is linked to PRKCA/PRKCB/PRKCG via Diacylglycerol.
PLCB2 group is linked to ITPR1/ITPR2/ITPR3 via D-myo-Inositol 1,4,5-trisphosphate.
PRKCA/PRKCB/PRKCG acts indirectly on GRIN1 group.
PPP3CA group inhibits PPP1R1A.
HRAS/KRAS/NRAS activates BRAF/RAF1/ARAF.
CAMK4 activates CREBBP/EP300 by phosphorylation.
CREBBP/EP300 binds ATF4.

Genes:
CALM1 (123808002): calmodulin-1 [K02183]
CALML4 (123808036): calmodulin-like protein 4 isoform X1 [K02183]
CALM2 (123811737): calmodulin-2 [K02183]
123821009: calmodulin-1-like [K02183]
CALM3 (123823025): calmodulin-3 [K02183]
CALML3 (123831226): calmodulin-like protein 3 [K02183]
123831240: calmodulin-like [K02183]
CALML6 (123831845): calmodulin-like protein 6 isoform X1 [K02183]
PRKCA (123817558): protein kinase C alpha type [K02677; EC 2.7.11.13]
HRAS (123807317): GTPase HRas isoform X1 [K02833]
PRKACB (123816440): cAMP-dependent protein kinase catalytic subunit beta isoform X1 [K04345; EC 2.7.11.11]
PRKACA (123828245): cAMP-dependent protein kinase catalytic subunit alpha [K04345; EC 2.7.11.11]
PPP3CA (123806766): serine/threonine-protein phosphatase 2B catalytic subunit alpha isoform isoform X1 [K04348; EC 3.1.3.16]
PPP3CB (123820880): serine/threonine-protein phosphatase 2B catalytic subunit beta isoform isoform X1 [K04348; EC 3.1.3.16]
PPP3CC (123828197): serine/threonine-protein phosphatase 2B catalytic subunit gamma isoform isoform X1 [K04348; EC 3.1.3.16]
RAP1A (123804635): ras-related protein Rap-1A [K04353]
BRAF (123829653): serine/threonine-protein kinase B-raf isoform X1 [K04365; EC 2.7.11.1]
RAF1 (123814364): RAF proto-oncogene serine/threonine-protein kinase isoform X1 [K04366; EC 2.7.11.1]
MAP2K1 (123808110): dual specificity mitogen-activated protein kinase kinase 1 isoform X1 [K04368; EC 2.7.12.2]
MAP2K2 (123813640): dual specificity mitogen-activated protein kinase kinase 2 [K04369; EC 2.7.12.2]
MAPK1 (123806569): mitogen-activated protein kinase 1 [K04371; EC 2.7.11.24]
MAPK3 (123825523): mitogen-activated protein kinase 3 [K04371; EC 2.7.11.24]
RPS6KA2 (123821447): ribosomal protein S6 kinase alpha-2 isoform X1 [K04373; EC 2.7.11.1]
RPS6KA6 (123824309): ribosomal protein S6 kinase alpha-6 isoform X1 [K04373; EC 2.7.11.1]
RPS6KA3 (123829882): ribosomal protein S6 kinase alpha-3 isoform X1 [K04373; EC 2.7.11.1]
RPS6KA1 (123831786): ribosomal protein S6 kinase alpha-1 isoform X1 [K04373; EC 2.7.11.1]
ATF4 (123816126): cyclic AMP-dependent transcription factor ATF-4 [K04374]
CREBBP (123807079): CREB-binding protein isoform X1 [K04498; EC 2.3.1.48]
EP300 (123816025): histone acetyltransferase p300 isoform X1 [K04498; EC 2.3.1.48]
CAMK2A (123806400): calcium/calmodulin-dependent protein kinase type II subunit alpha isoform X1 [K04515; EC 2.7.11.17]
CAMK2B (123811379): calcium/calmodulin-dependent protein kinase type II subunit beta isoform X1 [K04515; EC 2.7.11.17]
CAMK2D (123813723): calcium/calmodulin-dependent protein kinase type II subunit delta isoform X1 [K04515; EC 2.7.11.17]
CAMK2G (123821027): calcium/calmodulin-dependent protein kinase type II subunit gamma isoform X1 [K04515; EC 2.7.11.17]
GRM1 (123821691): metabotropic glutamate receptor 1 isoform X1 [K04603]
GRM5 (123805619): metabotropic glutamate receptor 5 isoform X1 [K04604]
123819693: guanine nucleotide-binding protein G(q) subunit alpha [K04634]
CACNA1C (123813423): voltage-dependent L-type calcium channel subunit alpha-1C [K04850]
ITPR1 (123830469): inositol 1,4,5-trisphosphate receptor type 1 isoform X1 [K04958]
ITPR2 (123812354): inositol 1,4,5-trisphosphate receptor type 2 [K04959]
ITPR3 (123815944): inositol 1,4,5-trisphosphate receptor type 3 isoform X1 [K04960]
GRIA1 (123809801): glutamate receptor 1 isoform X1 [K05197]
GRIA2 (123813766): glutamate receptor 2 isoform X1 [K05198]
GRIN1 (123823352): glutamate receptor ionotropic, NMDA 1 isoform X1 [K05208]
GRIN2A (123815475): glutamate receptor ionotropic, NMDA 2A [K05209]
GRIN2B (123813112): glutamate receptor ionotropic, NMDA 2B [K05210]
GRIN2C (123817411): glutamate receptor ionotropic, NMDA 2C isoform X1 [K05211]
GRIN2D (123830290): glutamate receptor ionotropic, NMDA 2D [K05212]
PLCB2 (123808665): 1-phosphatidylinositol 4,5-bisphosphate phosphodiesterase beta-2 isoform X1 [K05858; EC 3.1.4.11]
PLCB1 (123814755): 1-phosphatidylinositol 4,5-bisphosphate phosphodiesterase beta-1 isoform X1 [K05858; EC 3.1.4.11]
PLCB4 (123814917): 1-phosphatidylinositol 4,5-bisphosphate phosphodiesterase beta-4 isoform X1 [K05858; EC 3.1.4.11]
PLCB3 (123829335): 1-phosphatidylinositol 4,5-bisphosphate phosphodiesterase beta-3 [K05858; EC 3.1.4.11]
CAMK4 (123818083): calcium/calmodulin-dependent protein kinase type IV [K05869; EC 2.7.11.17]
PPP3R1 (123811378): calcineurin subunit B type 1 [K06268]
PPP3R2 (123820198): calcineurin subunit B type 2 [K06268]
PPP1CC (123821109): serine/threonine-protein phosphatase PP1-gamma catalytic subunit [K06269; EC 3.1.3.16]
PPP1CB (123822478): serine/threonine-protein phosphatase PP1-beta catalytic subunit [K06269; EC 3.1.3.16]
PPP1CA (123829523): serine/threonine-protein phosphatase PP1-alpha catalytic subunit [K06269; EC 3.1.3.16]
KRAS (123812406): GTPase KRas isoform X1 [K07827]
NRAS (123804414): GTPase NRas [K07828]
RAP1B (123812719): ras-related protein Rap-1b [K07836]
RAPGEF3 (123812417): rap guanine nucleotide exchange factor 3 isoform X1 [K08014]
ADCY1 (123811468): adenylate cyclase type 1 isoform X1 [K08041; EC 4.6.1.1]
ADCY8 (123833093): adenylate cyclase type 8 [K08048; EC 4.6.1.1]
PPP1R1A (123812715): protein phosphatase 1 regulatory subunit 1A [K08050]
ARAF (123832643): serine/threonine-protein kinase A-Raf isoform X1 [K08845; EC 2.7.11.1]
PRKCB (123825494): protein kinase C beta type isoform X1 [K19662; EC 2.7.11.13]
PRKCG (123824140): protein kinase C gamma type [K19663; EC 2.7.11.13]

The pathway described above: Long-term potentiation - Phyllostomus hastatus (greater spear-nosed bat)
KEGG pathway phas04720
Class: Organismal Systems > Nervous system
